Cell wall organisation > lignin > monolignol glycosylation and deglycosylation
Punica granatum, MapMan bin assignment (PLAZA 5.0)

Identifier: 21.6.3
Parent bin: Cell wall organisation > lignin
Child terms with annotated genes: Cell wall organisation > lignin > monolignol glycosylation and deglycosylation > coniferyl-alcohol glucosyltransferase (1); Cell wall organisation > lignin > monolignol glycosylation and deglycosylation > coniferin beta-glucosidase (2)

Cell wall organisation > lignin > monolignol glycosylation and deglycosylation > coniferyl-alcohol glucosyltransferase (1):
- PGR004G2394

Cell wall organisation > lignin > monolignol glycosylation and deglycosylation > coniferin beta-glucosidase (2):
PGR042G2972, PGR142G4286
